Glycosylphosphatidylinositol (GPI)-anchor biosynthesis - Enoplosus armatus (old wife)
KEGG pathway earm00563
Organism: Enoplosus armatus (old wife) (Eukaryotes > Animals > Fishes > other Teleostei)
Genes are placed on KEGG's reference pathway by orthology. The organism may not use every step.
Only part of this genome's gene assignments is listed here.
Class: Metabolism > Glycan biosynthesis and metabolism

Cell surface proteins can be attached to the cell membrane via the glycolipid structure called glycosylphosphatidylinositol (GPI) anchor. Hundreds of GPI-anchored proteins have been identified in many eukaryotes ranging from protozoa and fungi to mammals. All protein-linked GPI anchors share a common core structure, characterized by the substructure Man (a1-4) GlcN (a1-6) myo-inositol-1P-lipid. Biosynthesis of GPI anchors proceeds in three stages: (i) preassembly of a GPI precursor in the ER membrane, (ii) attachment of the GPI to the C-terminus of a newly synthesized protein in the lumen of the ER, and (iii) lipid remodeling and/or carbohydrate side-chain modifications in the ER and the Golgi. Defects of GPI anchor biosynthesis gene result in a genetic disorder, paroxysmal nocturnal hemoglobinuria.

GPI-anchor remodeling (module M00983, complete in this genome):
Step 1: C22970 => C22971. C22970 + H2O <=> C22971 + Hexadecanoic acid (R13398, EC 3.-.-.-). Catalysed by GPI inositol-deacylase: pgap1 (139292861).
Step 2: C22971 => C22963. C22971 + H2O <=> C22963 + Ethanolamine phosphate (R13399, EC 3.1.-.-). Catalysed by ethanolamine phosphate phosphodiesterase: mppe1 (139296783).
Step 3: C22963 => C22964. C22963 + H2O <=> C22964 + Unsaturated fatty acid (R13394, EC 3.1.1.-). Catalysed by post-GPI attachment to proteins factor 3: pgap3 (139303694).
Step 4: C22964 => C22965. C22964 + Stearoyl-CoA <=> C22965 + CoA (R13396, EC 2.3.1.-). Catalysed by post-GPI attachment to proteins factor 2: 139285632, pgap2 (139295331).

GPI-anchor biosynthesis, core oligosaccharide (module M00065, partly present):
Step 1: 1-Phosphatidyl-D-myo-inositol => (GlcNAc)1 (Ino-P)1. UDP-N-acetyl-D-glucosamine + 1-Phosphatidyl-D-myo-inositol <=> UDP + G00143 (R05916, EC 2.4.1.198). Catalysed by phosphatidylinositol N-acetylglucosaminyltransferase subunit A: piga (139292554); phosphatidylinositol N-acetylglucosaminyltransferase subunit H: pigh (139302509); phosphatidylinositol N-acetylglucosaminyltransferase subunit C: pigc (139288130); phosphatidylinositol N-acetylglucosaminyltransferase subunit Q: pigq (139299920); phosphatidylinositol N-acetylglucosaminyltransferase subunit P: pigp (139303543); dolichol phosphate-mannose biosynthesis regulatory protein: dpm2 (139301431); phosphatidylinositol N-acetylglucosaminyltransferase subunit Y: 139286628.
Step 2: (GlcNAc)1 (Ino-P)1 => (GlcN)1 (Ino-P)1. G00143 + H2O <=> G00144 + Acetate (R05917, EC 3.5.1.89). Catalysed by N-acetylglucosaminylphosphatidylinositol deacetylase: pigl (139295318).
Step 3: (GlcN)1 (Ino-P)1 => (GlcN)1 (Ino(acyl)-P)1. Reaction R05918.
Step 4: (GlcN)1 (Ino(acyl)-P)1 => (GlcN)1 (Ino(acyl)-P)1 (Man)1. Dolichyl phosphate D-mannose + G00145 <=> Dolichyl phosphate + G00146 (R05919, EC 2.4.1.-). Catalysed by GPI mannosyltransferase 1 subunit M: pigm (139304427); GPI mannosyltransferase 1 subunit X: pigx (139288128).
Step 5: (GlcN)1 (Ino(acyl)-P)1 (Man)1 <=> (GlcN)1 (Ino(acyl)-P)1 (Man)2. G00146 + Dolichyl phosphate D-mannose <=> G13128 + Dolichyl phosphate (R12350, EC 2.4.1.-). Catalysed by GPI mannosyltransferase 2: pigv (139290753).
Step 6: (GlcN)1 (Ino(acyl)-P)1 (Man)2 <=> (GlcN)1 (Ino(acyl)-P)1 (Man)2 (EtN)1 (P)1. G13128 + Phosphatidylethanolamine <=> G00148 + 1,2-Diacyl-sn-glycerol (R12351, EC 2.7.-.-). Catalysed by GPI ethanolamine phosphate transferase 1: pign (139304293).
Step 7: (GlcN)1 (Ino(acyl)-P)1 (Man)2 (EtN)1 (P)1 => (GlcN)1 (Ino(acyl)-P)1 (Man)3 (EtN)1 (P)1. Dolichyl phosphate D-mannose + G00148 <=> Dolichyl phosphate + G00149 (R05922, EC 2.4.1.-). Catalysed by GPI mannosyltransferase 3: pigb (139285546).
Step 8: (GlcN)1 (Ino(acyl)-P)1 (Man)3 (EtN)1 (P)1 => (GlcN)1 (Ino(acyl)-P)1 (Man)3 (EtN)2 (P)2. Phosphatidylethanolamine + G00149 <=> 1,2-Diacyl-sn-glycerol + G13044 (R08107, EC 2.7.-.-). Catalysed by GPI ethanolamine phosphate transferase 2/3 subunit F: pigf (139303717).
Step 9: (GlcN)1 (Ino(acyl)-P)1 (Man)3 (EtN)2 (P)2 => (GlcN)1 (Ino(acyl)-P)1 (Man)3 (EtN)3 (P)3. Phosphatidylethanolamine + G13044 <=> 1,2-Diacyl-sn-glycerol + G13152 (R12702, EC 2.7.-.-). Catalysed by GPI ethanolamine phosphate transferase 2/3 subunit F: pigf; ethanolamine phosphate transferase 2 subunit G: pigg (139291059).

Further reactions:
(GlcN)1 (Ino(acyl)-P)1 (Man)4 (EtN)1 (P)1 + Phosphatidylethanolamine => (GlcN)1 (Ino(acyl)-P)1 (Man)4 (EtN)2 (P)2. Phosphatidylethanolamine + G00140 <=> 1,2-Diacyl-sn-glycerol + G00141 (R05923, EC 2.7.-.-). Catalysed by GPI ethanolamine phosphate transferase 2/3 subunit F: pigf.
(GlcN)1 (Ino(acyl)-P)1 (Man)4 (EtN)2 (P)2 + Phosphatidylethanolamine => (GlcN)1 (Ino(acyl)-P)1 (Man)4 (EtN)3 (P)3. Phosphatidylethanolamine + G00141 <=> 1,2-Diacyl-sn-glycerol + G00151 (R05924, EC 2.7.-.-). Catalysed by GPI ethanolamine phosphate transferase 2/3 subunit F: pigf; ethanolamine phosphate transferase 2 subunit G: pigg.
C22972 => Hexadecanoic acid + C22966. C22972 + H2O <=> C22966 + Hexadecanoic acid (R12687, EC 3.-.-.-). Catalysed by GPI inositol-deacylase: pgap1.
C22966 => C22967. C22966 + H2O <=> C22967 + Unsaturated fatty acid (R13395, EC 3.1.1.-). Catalysed by post-GPI attachment to proteins factor 3: pgap3.
(GlcN)1 (Man)3 (EtN)2 (P)2 (protein)1 (Ino-P)1 => (GalNAc)1 (GlcN)1 (Man)3 (EtN)2 (P)2 (protein)1 (Ino-P)1. UDP-N-acetyl-D-galactosamine + G13046 <=> UDP + G13350 (R13390). Catalysed by post-GPI attachment to proteins factor 4: pgap4 (139299802).
(GalNAc)1 (GlcN)1 (Man)3 (EtN)2 (P)2 (protein)1 (Ino-P)1 => (Gal)1 (GalNAc)1 (GlcN)1 (Man)3 (EtN)2 (P)2 (protein)1 (Ino-P)1. UDP-D-galactose + G13350 <=> UDP + G13351 (R13391, EC 2.4.1.62). Catalysed by ganglioside galactosyltransferase: b3galt4 (139289047).

Other genes on the map:
gpaa1 (139296221): GPI-anchor transamidase subunit GAA1 [K05289]
pigk (139297002): GPI-anchor transamidase subunit K [K05290]
pigs (139295851): GPI-anchor transamidase subunit S [K05291]
pigt (139288886): GPI-anchor transamidase subunit T [K05292]
pigu (139282584): GPI-anchor transamidase subunit U [K05293]

Modules complete in this genome:
GPI-anchor remodeling (M00983)
